# Vesicle trafficking > ER export trafficking > Coat protein II (COPII) coatomer machinery > coat protein complex > Sec23/24 cargo adaptor subcomplex > component Sec23

Organism: Lotus japonicus
Source: MapMan bin assignment (PLAZA 5.0)

Genes assigned to this bin (4):
Lj4g0025624, Lj3g0011594, Lj6g0014271, Lj6g0004476

Identifier: 22.1.1.1.3.1
Parent bin: Vesicle trafficking > ER export trafficking > Coat protein II (COPII) coatomer machinery > coat protein complex > Sec23/24 cargo adaptor subcomplex
